Organism: Desulfococcus multivorans DSM 2059. Proteins placed by automatic annotation (unreviewed entries).

Member: glycerol-3-phosphate dehydrogenase [NAD(P)(+)] (EC 1.1.1.94); glycerol-3-phosphate dehydrogenase (NAD(+)) (EC 1.1.1.8). Genes: gpsA (dsmv_0524, S7UPA6)
  sn-glycerol 3-phosphate + NAD(+) = dihydroxyacetone phosphate + NADH + H(+) [RHEA:11092]
  sn-glycerol 3-phosphate + NADP(+) = dihydroxyacetone phosphate + NADPH + H(+) [RHEA:11096]

Pathway: glycerophospholipid metabolism (membrane lipid metabolism) in Desulfococcus multivorans DSM 2059.
